L-serine biosynthesis in Gemmatimonas phototrophica

Class: Amino-acid biosynthesis. Proteins placed by automatic annotation (unreviewed entries).

Sub-pathway: L-serine from 3-phospho-D-glycerate
Step 1 of 3: phosphoglycerate dehydrogenase (EC 1.1.1.95); 2-oxoglutarate reductase (EC 1.1.1.399). Genes: GEMMAAP_01385 (A0A143BGX5)
  (2R)-3-phosphoglycerate + NAD(+) = 3-phosphooxypyruvate + NADH + H(+) [RHEA:12641]
  (R)-2-hydroxyglutarate + NAD(+) = 2-oxoglutarate + NADH + H(+) [RHEA:49612]
